Coenzyme F0 biosynthesis in Nocardioides daedukensis

Class: Cofactor biosynthesis. Proteins placed by automatic annotation (unreviewed entries).

Member: 5-amino-6-(D-ribitylamino)uracil--L-tyrosine 4-hydroxyphenyl transferase (EC 2.5.1.147); 7,8-didemethyl-8-hydroxy-5-deazariboflavin synthase (EC 4.3.1.32). Genes: BJ980_003081 (A0A7Y9S505)
  5-amino-6-(D-ribitylamino)uracil + L-tyrosine + S-adenosyl-L-methionine = 5-amino-5-(4-hydroxybenzyl)-6-(D-ribitylimino)-5,6-dihydrouracil + 2-iminoacetate + 5'-deoxyadenosine + L-methionine + H(+) [RHEA:55200]
  5-amino-5-(4-hydroxybenzyl)-6-(D-ribitylimino)-5,6-dihydrouracil + S-adenosyl-L-methionine = 7,8-didemethyl-8-hydroxy-5-deazariboflavin + 5'-deoxyadenosine + L-methionine + NH4(+) + H(+) [RHEA:55204]
